Organism: Streptomyces cacaoi. Proteins placed by automatic annotation (unreviewed entries).

Sub-pathway: sn-glycerol 3-phosphate from glycerol
Step 1 of 1: glycerol kinase (EC 2.7.1.30). Genes: glpK2 (SCA03_60970, A0A4Y3R716)
  glycerol + ATP = sn-glycerol 3-phosphate + ADP + H(+) [RHEA:21644]

Pathway: glycerol degradation via glycerol kinase pathway (polyol metabolism) in Streptomyces cacaoi.
